Amino acid metabolism > biosynthesis > glutamate family > histidine
Glycine max, MapMan bin assignment (PLAZA 5.0)

Identifier: 4.1.1.2
Parent bin: Amino acid metabolism > biosynthesis > glutamate family
Child terms with annotated genes: Amino acid metabolism > biosynthesis > glutamate family > histidine > ribose-phosphate diphosphokinase (4); Amino acid metabolism > biosynthesis > glutamate family > histidine > ATP phosphoribosyl transferase (2); Amino acid metabolism > biosynthesis > glutamate family > histidine > bifunctional phosphoribosyl-ATP diphosphatase and phosphoribosyl-AMP cyclohydrolase (2); Amino acid metabolism > biosynthesis > glutamate family > histidine > phosphoribosyl-formimino-AICAR-phosphate isomerase (2); Amino acid metabolism > biosynthesis > glutamate family > histidine > imidazoleglycerol-phosphate synthase (3); Amino acid metabolism > biosynthesis > glutamate family > histidine > imidazoleglycerol-phosphate dehydratase (1); Amino acid metabolism > biosynthesis > glutamate family > histidine > histidinol-phosphate aminotransferase (1); Amino acid metabolism > biosynthesis > glutamate family > histidine > histidinol-phosphate phosphatase (2); Amino acid metabolism > biosynthesis > glutamate family > histidine > histidinol dehydrogenase (3)

Amino acid metabolism > biosynthesis > glutamate family > histidine > ribose-phosphate diphosphokinase (4):
LOC100783631 LOC100799836 LOC100812868 LOC100814236

Amino acid metabolism > biosynthesis > glutamate family > histidine > ATP phosphoribosyl transferase (2):
LOC100817490, LOC100792493

Amino acid metabolism > biosynthesis > glutamate family > histidine > bifunctional phosphoribosyl-ATP diphosphatase and phosphoribosyl-AMP cyclohydrolase (2):
Glyma.11G241900 LOC100807276

Amino acid metabolism > biosynthesis > glutamate family > histidine > phosphoribosyl-formimino-AICAR-phosphate isomerase (2):
- Glyma.02G054800
- LOC100793426 (1-(5-phosphoribosyl)-5-[(5-phosphoribosylamino)methylideneamino] imidazole-4-carboxamide isomerase, chloroplastic)

Amino acid metabolism > biosynthesis > glutamate family > histidine > imidazoleglycerol-phosphate synthase (3):
- LOC100500353 (imidazole glycerol phosphate synthase hisHF, chloroplastic)
- LOC100815533 (imidazole glycerol phosphate synthase hisHF, chloroplastic)
- LOC106794222 (imidazole glycerol phosphate synthase hisHF-like)

Amino acid metabolism > biosynthesis > glutamate family > histidine > imidazoleglycerol-phosphate dehydratase (1):
LOC100804707

Amino acid metabolism > biosynthesis > glutamate family > histidine > histidinol-phosphate aminotransferase (1):
- LOC100784293 (histidinol-phosphate aminotransferase, chloroplastic)

Amino acid metabolism > biosynthesis > glutamate family > histidine > histidinol-phosphate phosphatase (2):
Glyma.06G009800, LOC100527811

Amino acid metabolism > biosynthesis > glutamate family > histidine > histidinol dehydrogenase (3):
LOC100816684 LOC100793496 LOC100802665
